Folate biosynthesis in Neptuniibacter caesariensis MED92
Subsystem of EMBL GEMs Neptuniibacter caesariensis MED92, a genome-scale metabolic model of Neptuniibacter caesariensis MED92. It holds 3 reactions and 3 genes.
The model file names no subsystems; reactions are grouped by the subsystem or pathway that their identifiers have in BiGG, VMH, KEGG or MetaCyc, so a group may be only a fragment of its pathway.

1. Dihydroneopterin aldolase (DHNPA_1)
   Dihydroneopterin → Glycolaldehyde + 2 Amino 4 hydroxy 6 hydroxymethyl 7 8 dihydropteridine  (cytosol)
   Genes: WP_007020983.1

2. Dihydropteroate synthase (DHPS)
   4-Aminobenzoate + 2 Amino 4 hydroxy 6 hydroxymethyl 7 8 dihydropteridine → Dihydropteroate + H2O  (cytosol)
   Genes: WP_007021187.1

3. PABB, EC 2.6.1.85
   Chorismate + Ammonium → 4-amino-4-deoxychorismate + H2O  (cytosol)
   Genes: WP_007022901.1